Organism: Actinomadura mexicana. Proteins placed by automatic annotation (unreviewed entries).

Sub-pathway: ppGpp from GTP
Step 1 of 2: GTP diphosphokinase (EC 2.7.6.5). Genes: SAMN06265355_12184 (A0A239FQH5)
  GTP + ATP = guanosine 3'-diphosphate 5'-triphosphate + AMP [RHEA:22088]

Pathway: ppGpp biosynthesis (purine metabolism) in Actinomadura mexicana.
